UMP biosynthesis via de novo pathway in Cohnella candida

Class: Pyrimidine metabolism. Proteins placed by automatic annotation (unreviewed entries).

Sub-pathway: (S)-dihydroorotate from bicarbonate
Step 1 of 3: carbamoyl-phosphate synthase (glutamine-hydrolyzing) (EC 6.3.5.5); glutaminase (EC 3.5.1.2). Genes: carA (EAV92_04105, A0A3G3JUH8)
  hydrogencarbonate + L-glutamine + 2 ATP + H2O = carbamoyl phosphate + L-glutamate + 2 ADP + phosphate + 2 H(+) [RHEA:18633]
  L-glutamine + H2O = L-glutamate + NH4(+) [RHEA:15889]
Step 1 of 3: carbamoyl-phosphate synthase (glutamine-hydrolyzing) (EC 6.3.5.5); carbamoyl-phosphate synthase (ammonia) (EC 6.3.4.16). Genes: carB (EAV92_04110, A0A3G3JUB1)
  hydrogencarbonate + L-glutamine + 2 ATP + H2O = carbamoyl phosphate + L-glutamate + 2 ADP + phosphate + 2 H(+) [RHEA:18633]
  hydrogencarbonate + NH4(+) + 2 ATP = carbamoyl phosphate + 2 ADP + phosphate + 2 H(+) [RHEA:18029]
Step 2 of 3: aspartate carbamoyltransferase (EC 2.1.3.2). Genes: pyrB (EAV92_21360, A0A3G3K2X6)
  carbamoyl phosphate + L-aspartate = N-carbamoyl-L-aspartate + phosphate + H(+) [RHEA:20013]
Step 3 of 3: dihydroorotase (EC 3.5.2.3). Genes: pyrC (EAV92_04100, A0A3G3JUA2)
  (S)-dihydroorotate + H2O = N-carbamoyl-L-aspartate + H(+) [RHEA:24296]

Sub-pathway: orotate from (S)-dihydroorotate (quinone route)
Step 1 of 1: dihydroorotate dehydrogenase (quinone) (EC 1.3.5.2); dihydroorotate dehydrogenase (NAD(+)) (EC 1.3.1.14). Genes: pyrD (EAV92_11395, A0A3G3JXY0)
  (S)-dihydroorotate + a quinone = orotate + a quinol [RHEA:30187]
  (S)-dihydroorotate + NAD(+) = orotate + NADH + H(+) [RHEA:13513]

Sub-pathway: UMP from orotate
Step 1 of 2: orotate phosphoribosyltransferase (EC 2.4.2.10). Genes: pyrE (EAV92_04120, A0A3G3JVE7)
  orotidine 5'-phosphate + diphosphate = orotate + 5-phospho-alpha-D-ribose 1-diphosphate [RHEA:10380]
Step 2 of 2: orotidine-5'-phosphate decarboxylase (EC 4.1.1.23). Genes: pyrF (EAV92_04115, A0A3G3JUC1)
  orotidine 5'-phosphate + H(+) = UMP + CO2 [RHEA:11596]
